XMP biosynthesis via salvage pathway in Gemmobacter aquatilis

Class: Purine metabolism. Proteins placed by automatic annotation (unreviewed entries).

Sub-pathway: XMP from xanthine
Step 1 of 1: xanthine phosphoribosyltransferase (EC 2.4.2.22); hypoxanthine phosphoribosyltransferase (EC 2.4.2.8). Genes: gpt (SAMN04488103_102470, A0A1H8CD37)
  XMP + diphosphate = xanthine + 5-phospho-alpha-D-ribose 1-diphosphate [RHEA:10800]
  IMP + diphosphate = hypoxanthine + 5-phospho-alpha-D-ribose 1-diphosphate [RHEA:17973]
  GMP + diphosphate = guanine + 5-phospho-alpha-D-ribose 1-diphosphate [RHEA:25424]
